Carbohydrate metabolism > nucleotide sugar biosynthesis > nucleotide rhamnose biosynthesis > UDP-L-rhamnose synthase (RHM)
Micromonas commoda, MapMan bin assignment (PLAZA 5.0)

Identifier: 3.13.6.1
Parent bin: Carbohydrate metabolism > nucleotide sugar biosynthesis > nucleotide rhamnose biosynthesis

Genes assigned to this bin (2):
- MCO09G501
- MCO11G499
